Organism: Cenchrus purpureus
Source: MapMan bin assignment (PLAZA 5.0)

Genes assigned to this bin (5):
GWHGAORA000369, GWHGAORA000525, GWHGAORA004468, GWHGAORA029945, GWHGAORA029995

MapMan bin: RNA biosynthesis > RNA polymerase II-dependent transcription > transcription co-activation > TFIId complex > component TAF15
Identifier: 15.3.4.2.10
Parent bin: RNA biosynthesis > RNA polymerase II-dependent transcription > transcription co-activation > TFIId complex
